A KEGG organism pathway
Organism: Pseudomonas entomophila (Prokaryotes > Bacteria > other Gammaproteobacteria > Pseudomonas)
Derived from the reference map by orthology, which does not show that the pathway is active here.

Reaction sequence 1
1) Phosphoenolpyruvate + D-Erythrose 4-phosphate => 2-Dehydro-3-deoxy-D-arabino-heptonate 7-phosphate. Phosphoenolpyruvate + D-Erythrose 4-phosphate + H2O <=> 2-Dehydro-3-deoxy-D-arabino-heptonate 7-phosphate + Orthophosphate (R01826, EC 2.5.1.54). Catalysed by 3-deoxy-7-phosphoheptulonate synthase: PSEEN1570, aro (PSEEN1891), aroF-2 (PSEEN3146).
2) 2-Dehydro-3-deoxy-D-arabino-heptonate 7-phosphate => 3-Dehydroquinate. 2-Dehydro-3-deoxy-D-arabino-heptonate 7-phosphate <=> 3-Dehydroquinate + Orthophosphate (R03083, EC 4.2.3.4). Catalysed by 3-dehydroquinate synthase: aroB (PSEEN0335), PSEEN2474, PSEEN2641.
3) 3-Dehydroquinate <=> 3-Dehydroshikimate. 3-Dehydroquinate <=> 3-Dehydroshikimate + H2O (R03084, EC 4.2.1.10). Catalysed by 3-dehydroquinate dehydratase II: aroQ-2 (PSEEN2021), aroQ-1 (PSEEN4855).
4) 3-Dehydroshikimate <=> Shikimate. Shikimate + NADP+ <=> 3-Dehydroshikimate + NADPH + H+ (R02413, EC 1.1.1.25). Catalysed by shikimate dehydrogenase: aroE (PSEEN0031), PSEEN3214.
5) Shikimate => Shikimate 3-phosphate. ATP + Shikimate <=> ADP + Shikimate 3-phosphate (R02412, EC 2.7.1.71). Catalysed by shikimate kinase: aroK (PSEEN0334).
6) Shikimate 3-phosphate <=> 5-O-(1-Carboxyvinyl)-3-phosphoshikimate. Phosphoenolpyruvate + Shikimate 3-phosphate <=> Orthophosphate + 5-O-(1-Carboxyvinyl)-3-phosphoshikimate (R03460, EC 2.5.1.19). Catalysed by cyclohexadieny/prephenate dehydrogenase / 3-phosphoshikimate 1-carboxyvinyltransferase: PSEEN1490.
7) 5-O-(1-Carboxyvinyl)-3-phosphoshikimate => Chorismate. 5-O-(1-Carboxyvinyl)-3-phosphoshikimate <=> Chorismate + Orthophosphate (R01714, EC 4.2.3.5). Catalysed by chorismate synthase: aroC (PSEEN1529).

Reaction sequence 2
1) Chorismate => Anthranilate. Chorismate + Ammonia <=> Anthranilate + Pyruvate + H2O (R00985, EC 4.1.3.27). Catalysed by anthranilate synthase component I: trpE (PSEEN0444); anthranilate synthase component II: trpG (PSEEN0447). Alternatively: Chorismate + L-Glutamine <=> Anthranilate + Pyruvate + L-Glutamate (R00986, EC 4.1.3.27). Catalysed by anthranilate synthase component I: trpE; anthranilate synthase component II: trpG.
2) Anthranilate <=> N-(5-Phospho-D-ribosyl)anthranilate. N-(5-Phospho-D-ribosyl)anthranilate + Diphosphate <=> Anthranilate + 5-Phospho-alpha-D-ribose 1-diphosphate (R01073, EC 2.4.2.18). Catalysed by anthranilate phosphoribosyltransferase: trpD (PSEEN0448).
3) N-(5-Phospho-D-ribosyl)anthranilate <=> 1-(2-Carboxyphenylamino)-1-deoxy-D-ribulose 5-phosphate (R03509, EC 5.3.1.24). Catalysed by phosphoribosylanthranilate isomerase: trpF (PSEEN1690).
4) 1-(2-Carboxyphenylamino)-1-deoxy-D-ribulose 5-phosphate <=> Indoleglycerol phosphate. 1-(2-Carboxyphenylamino)-1-deoxy-D-ribulose 5-phosphate <=> Indoleglycerol phosphate + CO2 + H2O (R03508, EC 4.1.1.48). Catalysed by indole-3-glycerol phosphate synthase: trpC (PSEEN0449).
5) Indoleglycerol phosphate <=> L-Tryptophan. L-Serine + Indoleglycerol phosphate <=> L-Tryptophan + D-Glyceraldehyde 3-phosphate + H2O (R02722, EC 4.2.1.20). Catalysed by tryptophan synthase alpha chain: trpA (PSEEN0037); tryptophan synthase beta chain: trpB (PSEEN0038).

Reaction sequence 3
1) Chorismate <=> Prephenate (R01715, EC 5.4.99.5). Catalysed by chorismate mutase: PSEEN0389; chorismate mutase / prephenate dehydratase: pheA (PSEEN1489).
2) Prephenate => Phenylpyruvate. Prephenate <=> Phenylpyruvate + H2O + CO2 (R01373, EC 4.2.1.51). Catalysed by chorismate mutase / prephenate dehydratase: pheA.
3) Phenylpyruvate <=> L-Phenylalanine. L-Phenylalanine + 2-Oxoglutarate <=> Phenylpyruvate + L-Glutamate (R00694, EC 2.6.1.1, 2.6.1.57, 2.6.1.9). Catalysed by aspartate aminotransferase: PSEEN3954; aspartate aminotransferase: phhC (PSEEN3894); histidinol-phosphate aminotransferase: hisC (PSEEN1108); aromatic-amino-acid transaminase: tyrB (PSEEN1635), tyrB-2 (PSEEN2670).

Reaction sequence 4
1) Chorismate <=> Prephenate. Reaction R01715 (PSEEN0389, pheA), as in step 1 of reaction sequence 3.
2) Prephenate => L-Arogenate. Oxaloacetate + L-Arogenate <=> L-Aspartate + Prephenate (R01731, EC 2.6.1.57). Catalysed by aromatic-amino-acid transaminase: tyrB, tyrB-2.
3) L-Arogenate => L-Tyrosine. L-Arogenate + NAD+ <=> L-Tyrosine + CO2 + NADH + H+ (R00732, EC 1.3.1.43). Catalysed by cyclohexadieny/prephenate dehydrogenase / 3-phosphoshikimate 1-carboxyvinyltransferase: PSEEN1490.

Reaction sequence 5
1) Chorismate <=> Prephenate. Reaction R01715 (PSEEN0389, pheA), as in step 1 of reaction sequence 3.
2) Prephenate <=> 3-(4-Hydroxyphenyl)pyruvate. Prephenate + NAD+ <=> 3-(4-Hydroxyphenyl)pyruvate + CO2 + NADH + H+ (R01728, EC 1.3.1.12). Catalysed by cyclohexadieny/prephenate dehydrogenase / 3-phosphoshikimate 1-carboxyvinyltransferase: PSEEN1490.
3) 3-(4-Hydroxyphenyl)pyruvate <=> L-Tyrosine. L-Tyrosine + 2-Oxoglutarate <=> 3-(4-Hydroxyphenyl)pyruvate + L-Glutamate (R00734, EC 2.6.1.1, 2.6.1.57, 2.6.1.9). Catalysed by aspartate aminotransferase: PSEEN3954; aspartate aminotransferase: phhC; histidinol-phosphate aminotransferase: hisC; aromatic-amino-acid transaminase: tyrB, tyrB-2.

Further reactions
L-Arogenate => L-Phenylalanine. L-Arogenate <=> L-Phenylalanine + H2O + CO2 (R00691, EC 4.2.1.51). Catalysed by chorismate mutase / prephenate dehydratase: pheA.
3-Dehydroshikimate => 3,4-Dihydroxybenzoate. 3-Dehydroshikimate <=> 3,4-Dihydroxybenzoate + H2O (R01627, EC 4.2.1.118). Catalysed by 3-dehydroshikimate dehydratase: PSEEN2014.
Shikimate <=> 3-Dehydroshikimate. Shikimate + PQQ <=> 3-Dehydroshikimate + PQQH2 (R02415, EC 1.1.5.8). Catalysed by quinate dehydrogenase (quinone): quiA (PSEEN2918).
Shikimate <=> 3-Dehydroshikimate. Shikimate + NAD+ <=> 3-Dehydroshikimate + NADH + H+ (R06847, EC 1.1.1.24). Catalysed by quinate/shikimate dehydrogenase (NAD+): PSEEN2020.
Indoleglycerol phosphate <=> Indole. Indoleglycerol phosphate <=> Indole + D-Glyceraldehyde 3-phosphate (R02340, EC 4.2.1.20). Catalysed by tryptophan synthase alpha chain: trpA; tryptophan synthase beta chain: trpB.
Indole => L-Tryptophan. L-Serine + Indole <=> L-Tryptophan + H2O (R00674, EC 4.2.1.20). Catalysed by tryptophan synthase alpha chain: trpA; tryptophan synthase beta chain: trpB.
L-Phenylalanine => L-Tyrosine. Tetrahydrobiopterin + L-Phenylalanine + Oxygen <=> Dihydrobiopterin + L-Tyrosine + H2O (R01795, EC 1.14.16.1). Catalysed by phenylalanine-4-hydroxylase: phhA (PSEEN3892).
Quinate <=> 3-Dehydroquinate. Quinate + NAD+ <=> 3-Dehydroquinate + NADH + H+ (R01872, EC 1.1.1.24). Catalysed by quinate/shikimate dehydrogenase (NAD+): PSEEN2020.
Quinate <=> 3-Dehydroquinate. Quinate + PQQ <=> PQQH2 + 3-Dehydroquinate (R01873, EC 1.1.5.8). Catalysed by quinate dehydrogenase (quinone): quiA.

Compounds on the reference map, across all species
Phosphoenolpyruvate; L-Tryptophan; L-Phenylalanine; L-Tyrosine; Anthranilate; 5-Phospho-alpha-D-ribose 1-diphosphate; Phenylpyruvate; 3,4-Dihydroxybenzoate; Chorismate; Prephenate; D-Erythrose 4-phosphate; Quinate; D-Fructose 1,6-bisphosphate; L-Aspartate 4-semialdehyde; Indole; Shikimate; 3-Hydroxybenzoate; L-Arogenate; 3-Dehydroquinate; D-Fructose 1-phosphate; 3-(4-Hydroxyphenyl)pyruvate; 5-O-(1-Carboxyvinyl)-3-phosphoshikimate; 1-(2-Carboxyphenylamino)-1-deoxy-D-ribulose 5-phosphate; 3-Dehydroshikimate; Shikimate 3-phosphate; Indoleglycerol phosphate; N-(5-Phospho-D-ribosyl)anthranilate; 2-Dehydro-3-deoxy-D-arabino-heptonate 7-phosphate; 6-Deoxy-5-ketofructose 1-phosphate; 2-Amino-3,7-dideoxy-D-threo-hept-6-ulosonic acid; L-Homophenylalanine; 2-Oxo-4-phenylbutyric acid; 2-Benzylmalic acid; 3-Benzylmalic acid; (4R,5R)-4,5-Dihydroxycyclohexa-1(6),2-diene-1-carboxylate

The pathway described above: Phenylalanine, tyrosine and tryptophan biosynthesis - Pseudomonas entomophila
KEGG pathway pen00400
Class: Metabolism > Amino acid metabolism

Modules complete in this genome
Shikimate pathway, phosphoenolpyruvate + erythrose-4P => chorismate (M00022)
Tryptophan biosynthesis, chorismate => tryptophan (M00023)
Phenylalanine biosynthesis, chorismate => phenylpyruvate => phenylalanine (M00024)
Tyrosine biosynthesis, chorismate => arogenate => tyrosine (M00040)

Related pathways
Glycolysis / Gluconeogenesis; Pentose phosphate pathway; Ubiquinone and other terpenoid-quinone biosynthesis; Tyrosine metabolism; Phenylalanine metabolism; Benzoate degradation; Tryptophan metabolism; Carbon fixation by Calvin cycle; Folate biosynthesis; Biosynthesis of siderophore group nonribosomal peptides
